MapMan bin: Cytoskeleton organisation > microfilament network > actin polymerisation > fimbrin actin-crosslinking factor
Species: Tripterygium wilfordii
Database: MapMan bin assignment (PLAZA 5.0)
Identifier: 20.2.2.4
Parent bin: Cytoskeleton organisation > microfilament network > actin polymerisation

Genes assigned to this bin (5):
TWI75G1139, TWI75G0067, TWI38G0881, TWI18G1048, TWI36G0180
